Organism: Advenella mimigardefordensis DPN7. Proteins placed by automatic annotation (unreviewed entries).

Sub-pathway: 3-deoxy-D-manno-octulosonate from D-ribulose 5-phosphate
Step 2 of 3: 3-deoxy-8-phosphooctulonate synthase (EC 2.5.1.55). Genes: kdsA (MIM_c14560, W0P9Y2)
  D-arabinose 5-phosphate + phosphoenolpyruvate + H2O = 3-deoxy-alpha-D-manno-2-octulosonate-8-phosphate + phosphate [RHEA:14053]

Pathway: 3-deoxy-D-manno-octulosonate biosynthesis (carbohydrate biosynthesis) in Advenella mimigardefordensis DPN7.
